Glutathione metabolism in Emticicia agri

Class: Sulfur metabolism. Proteins placed by automatic annotation (unreviewed entries).

Member: gamma-glutamyltransferase (EC 2.3.2.2); glutathione gamma-glutamate hydrolase (EC 3.4.19.13). Genes: ggt (EWM59_26825, A0A4Q5LQM0)
  an N-terminal (5-L-glutamyl)-[peptide] + an alpha-amino acid = 5-L-glutamyl amino acid + an N-terminal L-alpha-aminoacyl-[peptide] [RHEA:23904]
  glutathione + H2O = L-cysteinylglycine + L-glutamate [RHEA:28807]
  an S-substituted glutathione + H2O = an S-substituted L-cysteinylglycine + L-glutamate [RHEA:59468]
Member: glutathione gamma-glutamate hydrolase (EC 3.4.19.13); gamma-glutamyltransferase (EC 2.3.2.2). Genes: ggt (EWM59_14505, A0A4Q5LYY4)
  glutathione + H2O = L-cysteinylglycine + L-glutamate [RHEA:28807]
  an N-terminal (5-L-glutamyl)-[peptide] + an alpha-amino acid = 5-L-glutamyl amino acid + an N-terminal L-alpha-aminoacyl-[peptide] [RHEA:23904]
  an S-substituted glutathione + H2O = an S-substituted L-cysteinylglycine + L-glutamate [RHEA:59468]
